Phytohormone action > signalling peptides > NCRP (non-cysteine-rich-peptide) category > CEP-peptide activity > CEP-precursor polypeptide
Allium sativum, MapMan bin assignment (PLAZA 5.0)

Identifier: 11.10.1.3.1
Parent bin: Phytohormone action > signalling peptides > NCRP (non-cysteine-rich-peptide) category > CEP-peptide activity

Genes assigned to this bin (1):
- Asa7G03240
